AGORA2 Bacteroides uniformis ERR2230119: NAD metabolism
Organism: Bacteroides uniformis ERR2230119
15 reactions and 13 genes.

1. L-aspartate oxidase (ASPO1), EC 1.4.3.16
   L-aspartate + H2O + O2 => Hydrogen peroxide + Ammonium + Oxaloacetate  (cytosol)
   Genes: ERR2230119.contigs.RAST.CDS.482
   MetaNetX MNXR81763

2. L-aspartate oxidase (ASPO5), EC 1.4.3.16
   L-aspartate + Fumarate => H+ + Iminoaspartate + Succinate  (cytosol)

3. quinolinate synthase (QULNS), EC 4.1.99.-
   Dihydroxyacetone phosphate + Iminoaspartate => 2 H2O + phosphate + quinolinate(2-)  (cytosol)
   Genes: ERR2230119.contigs.RAST.CDS.471
   MetaNetX MNXR84092

4. Nicotinate-Nucleotide Diphosphorylase (Carboxylating) (NNDPR), EC 2.4.2.19
   2 H+ + 5-Phospho-alpha-D-ribose 1-diphosphate + quinolinate(2-) => CO2 + Nicotinate D-ribonucleotide + Diphosphate  (cytosol)
   Genes: ERR2230119.contigs.RAST.CDS.3563
   Rhea 12736; KEGG R03348; MetaNetX MNXR101980

5. Nicotinate-Nucleotide Adenylyltransferase (NNATr), EC 2.7.7.1, 2.7.7.18
   ATP + H+ + Nicotinate D-ribonucleotide => Deamino-NAD+ + Diphosphate  (cytosol)
   Genes: ERR2230119.contigs.RAST.CDS.2557
   Rhea 22863; KEGG R03005; MetaNetX MNXR101978

6. NAD synthase (nh3) (NADS1), EC 6.3.1.5, 6.3.5.1
   ATP + Deamino-NAD+ + Ammonium => AMP + H+ + NAD+ + Diphosphate  (cytosol)
   Genes: ERR2230119.contigs.RAST.CDS.1559
   Rhea 21191; KEGG R00189; MetaNetX MNXR101897

7. NAD Synthase (Glutamine-Hydrolysing) (NADS2), EC 6.3.5.1
   ATP + Deamino-NAD+ + L-glutamine + H2O => AMP + L-glutamate + H+ + NAD+ + Diphosphate  (cytosol)
   Genes: ERR2230119.contigs.RAST.CDS.1559
   Rhea 24387; KEGG R00257; MetaNetX MNXR97678

8. Nicotinate-nucleotide dimethylbenzimidazole phosphoribosyltransferase (NNDMBRT), EC 2.4.2.21
   5,6-Dimethylbenzimidazole + Nicotinate D-ribonucleotide => N1-(5-Phospho-alpha-D-ribosyl)-5,6-dimethylbenzimidazole + H+ + Nicotinate  (cytosol)
   Genes: ERR2230119.contigs.RAST.CDS.759
   MetaNetX MNXR3837

9. NAPRTase (NAPRT), EC 2.4.2.11
   H+ + Nicotinate + 5-Phospho-alpha-D-ribose 1-diphosphate => Nicotinate D-ribonucleotide + Diphosphate  (cytosol)
   Genes: ERR2230119.contigs.RAST.CDS.772
   MetaNetX MNXR101910

10. Nicotinate D-Ribonucleotide Phosphohydrolase (NT5C), EC 3.1.3.-, 3.1.3.5
   H2O + Nicotinate D-ribonucleotide => Nicotinate D-ribonucleoside + phosphate  (cytosol)
   Genes: ERR2230119.contigs.RAST.CDS.4307 or ERR2230119.contigs.RAST.CDS.4306 or ERR2230119.contigs.RAST.CDS.3293
   Rhea 30938; KEGG R03346; MetaNetX MNXR102027

11. nucleotide phosphatase (NP1_r), EC 2.4.2.1
   H+ + Nicotinate + alpha-D-Ribose 1-phosphate <=> Nicotinate D-ribonucleoside + phosphate  (cytosol)
   Genes: ERR2230119.contigs.RAST.CDS.22 or ERR2230119.contigs.RAST.CDS.1682
   MetaNetX MNXR3856

12. L-aspartate oxidase (ASPO6), EC 1.4.3.16
   L-aspartate + O2 => Hydrogen peroxide + H+ + Iminoaspartate  (cytosol)
   Genes: ERR2230119.contigs.RAST.CDS.482
   MetaNetX MNXR81767

13. NAD Kinase (NADK), EC 2.7.1.23
   ATP + NAD+ => ADP + H+ + NADP+  (cytosol)
   Genes: ERR2230119.contigs.RAST.CDS.2852
   Rhea 18632; KEGG R00104; MetaNetX MNXR101882

14. NAD kinase (dTTP) (NADK2), EC 2.7.1.23
   dTTP + NAD+ => dTDP + H+ + NADP+  (cytosol)
   Genes: ERR2230119.contigs.RAST.CDS.2852
   MetaNetX MNXR94325

15. Purine-Nucleoside Phosphorylase (PNP), EC 2.4.2.-, 2.4.2.1
   phosphate + N-Ribosylnicotinamide <=> H+ + Nicotinamide + alpha-D-Ribose 1-phosphate  (cytosol)
   Genes: ERR2230119.contigs.RAST.CDS.1682 or ERR2230119.contigs.RAST.CDS.22
   KEGG R02294; MetaNetX MNXR103048

Genes: ERR2230119.contigs.RAST.CDS.482, ERR2230119.contigs.RAST.CDS.2852, ERR2230119.contigs.RAST.CDS.1559, ERR2230119.contigs.RAST.CDS.772, ERR2230119.contigs.RAST.CDS.2557, ERR2230119.contigs.RAST.CDS.759, ERR2230119.contigs.RAST.CDS.3563, ERR2230119.contigs.RAST.CDS.22, ERR2230119.contigs.RAST.CDS.1682, ERR2230119.contigs.RAST.CDS.4307, ERR2230119.contigs.RAST.CDS.4306, ERR2230119.contigs.RAST.CDS.3293, ERR2230119.contigs.RAST.CDS.471